Organism: Acinetobacter gandensis. Proteins placed by automatic annotation (unreviewed entries).

Sub-pathway: D-alanine from L-alanine
Step 1 of 1: alanine racemase (EC 5.1.1.1). Genes: A9J31_09940 (A0A1A7R5K4)
  L-alanine = D-alanine [RHEA:20249]

Pathway: D-alanine biosynthesis (amino-acid biosynthesis) in Acinetobacter gandensis.
